A KEGG organism pathway
Organism: Pseudomonas knackmussii (Prokaryotes > Bacteria > other Gammaproteobacteria > Pseudomonas)
Derived from the reference map by orthology, which does not show that the pathway is active here.

Reactions
- Trinitrotoluene => 4-Hydroxylamino-2,6-dinitrotoluene. Trinitrotoluene + 2 NADPH + 2 H+ <=> 4-Hydroxylamino-2,6-dinitrotoluene + 2 NADP+ + H2O (R08014, EC 1.-.-.-). Catalysed by N-ethylmaleimide reductase: nemA1 (PKB_4308), nema5 (PKB_1313).
- Trinitrotoluene => 4-Hydroxylamino-2,6-dinitrotoluene. Trinitrotoluene + 2 NADH + 2 H+ <=> 4-Hydroxylamino-2,6-dinitrotoluene + 2 NAD+ + H2O (R08017, EC 1.-.-.-). Catalysed by N-ethylmaleimide reductase: nemA1, nema5.
- Trinitrotoluene => 2-Hydroxylamino-4,6-dinitrotoluene. Trinitrotoluene + 2 NADH + 2 H+ <=> 2-Hydroxylamino-4,6-dinitrotoluene + 2 NAD+ + H2O (R08042, EC 1.-.-.-). Catalysed by N-ethylmaleimide reductase: nemA1, nema5.

Name of this pathway: Nitrotoluene degradation - Pseudomonas knackmussii
KEGG pathway pkc00633
Class: Metabolism > Xenobiotics biodegradation and metabolism
